Organism: Cenchrus purpureus
Source: MapMan bin assignment (PLAZA 5.0)

Genes assigned to this bin (7):
GWHGAORA023444, GWHGAORA018042, GWHGAORA021933, GWHGAORA062269, GWHGAORA018058, GWHGAORA018043, GWHGAORA018057

MapMan bin: Amino acid metabolism > biosynthesis > aspartate family > aspartate-derived amino acids > methionine > salvage pathway > acireductone dioxygenase (ARD)
Identifier: 4.1.2.2.6.4.5
Parent bin: Amino acid metabolism > biosynthesis > aspartate family > aspartate-derived amino acids > methionine > salvage pathway
